GMP biosynthesis in Halomicrobium mukohataei DSM 12286

Class: Purine metabolism. Proteins placed by automatic annotation (unreviewed entries).

Sub-pathway: GMP from XMP (L-Gln route)
Step 1 of 1: GMP synthase (glutamine-hydrolyzing) (EC 6.3.5.2). Genes: guaAA (Hmuk_0029, C7NVR5), guaAB (Hmuk_1394, C7P343)
  XMP + L-glutamine + ATP + H2O = GMP + L-glutamate + AMP + diphosphate + 2 H(+) [RHEA:11680]
